Organism: Oryza alta
Source: MapMan bin assignment (PLAZA 5.0)

Kleisin-like bridging component (5):
GWHGAZTO016967, GWHGAZTO039650, GWHGAZTO068710, GWHGAZTO088411, GWHGAZTO095907

Ubiquitin ligase component (4):
GWHGAZTO065480, GWHGAZTO010280, GWHGAZTO062489, GWHGAZTO013504

Component (5):
GWHGAZTO038723, GWHGAZTO042068, GWHGAZTO042070, GWHGAZTO066067, GWHGAZTO089757

MapMan bin: DNA damage response > homologous recombination repair (HR) > Smc5-Smc6 complex > NSE1-NSE3-NSE4 subcomplex
Identifier: 14.3.6.2
Parent bin: DNA damage response > homologous recombination repair (HR) > Smc5-Smc6 complex
Child terms with annotated genes: DNA damage response > homologous recombination repair (HR) > Smc5-Smc6 complex > NSE1-NSE3-NSE4 subcomplex > Kleisin-like bridging component NSE4 (5); DNA damage response > homologous recombination repair (HR) > Smc5-Smc6 complex > NSE1-NSE3-NSE4 subcomplex > ubiquitin ligase component NSE1 (4); DNA damage response > homologous recombination repair (HR) > Smc5-Smc6 complex > NSE1-NSE3-NSE4 subcomplex > component NSE3 (5)
